# Solute transport > carrier-mediated transport > APC superfamily > AAAP family > gamma-aminobutyric acid transporter (GAT)

Organism: Cenchrus purpureus
Source: MapMan bin assignment (PLAZA 5.0)

Genes assigned to this bin (9):
GWHGAORA005850 GWHGAORA005819 GWHGAORA043979 GWHGAORA039003 GWHGAORA030865 GWHGAORA023403 GWHGAORA004038 GWHGAORA045505 GWHGAORA032394

Identifier: 24.2.3.4.6
Parent bin: Solute transport > carrier-mediated transport > APC superfamily > AAAP family
